One subsystem of EMBL GEMs Lactobacillus sharpeae JCM 1186 DSM 20505, a genome-scale metabolic model of Lactobacillus sharpeae JCM 1186 DSM 20505: 3 reactions and 2 genes.
The model file names no subsystems; reactions are grouped by the subsystem or pathway that their identifiers have in BiGG, VMH, KEGG or MetaCyc, so a group may be only a fragment of its pathway.

1. Glycerate kinase, EC 2.7.1.31
   ATP + (R)-Glycerate → 3-Phospho-D-glycerate + ADP + H+  (cytosol)
   Genes: WP_056975744.1

2. Glycolate dehydrogenase (NAD), EC 1.1.1.79
   Glyoxylate + H+ + NADH → Glycolate + NAD+  (cytosol)
   Genes: WP_056976256.1

3. Glycolate dehydrogenase (NADP), EC 1.1.1.79
   Glyoxylate + H+ + NADPH → Glycolate + NADP+  (cytosol)
   Genes: WP_056976256.1

Genes: WP_056975744.1, WP_056976256.1

Subsystem: Glyoxylate Metabolism